One subsystem of Path2Models BMID000000142116, a genome-scale metabolic model of Thermoanaerobacterium saccharolyticum (strain DSM 8691 / JW/SL-YS485): 34 reactions and 28 genes.
The model assigns no subsystems; reactions are grouped by the KEGG pathway of their KEGG reaction, so a group may be only a fragment of its pathway. Arrows are two-way because the pipeline did not curate directions.

- H(+) + L-glutamine zwitterion + ADP + phosphate ⇌ NH4(+) + ATP + L-glutamate in the intracellular. L-Glutamate:ammonia ligase (ADP-forming) (EC 6.3.1.2), encoded by Tsac_1527 or Tsac_2029.
- H2O + NAD(+) + L-glutamate ⇌ H(+) + NADH(2-) + NH4(+) + 2-oxoglutarate in the intracellular. L-glutamate:NAD+ oxidoreductase (deaminating) (EC 1.4.1.2, 1.4.1.3, 1.4.1.4), encoded by Tsac_2172 or Tsac_1857 or Tsac_2085.
- 2-oxoglutarate + N(2)-acetyl-L-ornithine zwitterion ⇌ 2-acetamido-5-oxopentanoate + L-glutamate in the intracellular. N2-Acetyl-L-ornithine:2-oxoglutarate aminotransferase (EC 2.6.1.11), encoded by Tsac_0805.
- H(+) + N-acetyl-L-gamma-glutamyl phosphate(3-) + NADPH ⇌ 2-acetamido-5-oxopentanoate + NADP(+) + phosphate in the intracellular. N-acetyl-L-glutamate-5-semialdehyde:NADP+ 5-oxidoreductase (phosphrylating) (EC 1.2.1.38), encoded by Tsac_0802.
- 2 H(+) + (S)-1-pyrroline-5-carboxylate + NADPH ⇌ L-proline + NADP(+) in the intracellular. L-Proline:NADP+ 5-oxidoreductase (EC 1.5.1.2), encoded by Tsac_1865.
- H(+) + H(+) + NADPH + 1-pyrroline-3-hydroxy-5-carboxylate ⇌ NADP(+) + trans-4-hydroxy-L-proline zwitterion in the intracellular. trans-4-Hydroxy-L-proline:NADP+ 5-oxidoreductase (EC 1.5.1.12, 1.5.1.2), encoded by Tsac_1865.
- H(+) + H(+) + NADH(2-) + 1-pyrroline-3-hydroxy-5-carboxylate ⇌ NAD(+) + trans-4-hydroxy-L-proline zwitterion in the intracellular. trans-4-Hydroxy-L-proline:NAD+ 5-oxidoreductase (EC 1.5.1.12, 1.5.1.2), encoded by Tsac_1865.
- H(+) + FADH2 + 1-pyrroline-3-hydroxy-5-carboxylate ⇌ trans-4-hydroxy-L-proline zwitterion + FAD in the intracellular. trans-4-Hydroxy-L-proline:(acceptor) oxidoreductase (EC 1.5.-.-, 1.5.1.12, 1.5.99.8), encoded by Tsac_1865.
- H(+) + H(+) + NADH(2-) + (S)-1-pyrroline-5-carboxylate ⇌ L-proline + NAD(+) in the intracellular. L-Proline:NAD+ 5-oxidoreductase (EC 1.5.1.2, 1.5.99.8), encoded by Tsac_1865.
- H(+) + AH2 + (S)-1-pyrroline-5-carboxylate ⇌ L-proline + an oxidized electron acceptor in the intracellular. L-proline:(acceptor) oxidoreductase (EC 1.5.99.8), encoded by Tsac_1865.
- H(+) + L-gamma-glutamyl phosphate(2-) + NADPH ⇌ L-glutamic 5-semialdehyde zwitterion + NADP(+) + phosphate in the intracellular. L-glutamate-5-semialdehyde:NADP+ 5-oxidoreductase (phosphorylating) (EC 1.2.1.41), encoded by Tsac_1943.
- 4 H2O + 2 L-citrulline zwitterion + 2 nitric oxide + 3 NADP(+) ⇌ H(+) + 4 dioxygen + 3 NADPH + 2 L-argininium(1+) in the intracellular. L-Arginine,NADPH:oxygen oxidoreductase (nitric-oxide-forming) (EC 1.14.13.165, 1.14.13.39), encoded by Tsac_0645 or Tsac_0767.
- L-argininium(1+) + fumarate(2-) ⇌ (N(omega)-L-arginino)succinate(1-) in the intracellular. 2-(Nomega-L-arginino)succinate arginine-lyase (fumarate-forming) (EC 4.3.2.1), encoded by Tsac_0809.
- H(+) + diphosphate(3-) + AMP + (N(omega)-L-arginino)succinate(1-) ⇌ L-citrulline zwitterion + ATP + L-aspartate(1-) in the intracellular. L-Citrulline:L-aspartate ligase (AMP-forming) (EC 6.3.4.5), encoded by Tsac_0808.
- H(+) + L-citrulline zwitterion + phosphate ⇌ L-ornithinium(1+) + carbamoyl phosphate(2-) in the intracellular. Carbamoyl-phosphate:L-ornithine carbamoyltransferase (EC 2.1.3.3), encoded by Tsac_0768 or Tsac_2626.
- L-ornithinium(1+) + N-acetyl-L-glutamate(2-) ⇌ N(2)-acetyl-L-ornithine zwitterion + L-glutamate in the intracellular. N2-Acetyl-L-ornithine:L-glutamate N-acetyltransferase (EC 2.3.1.35), encoded by Tsac_0803.
- H2O + N(2)-acetyl-L-ornithine zwitterion ⇌ L-ornithinium(1+) + acetate in the intracellular. N2-Acetyl-L-ornithine amidohydrolase (EC 3.5.1.14, 3.5.1.16), encoded by Tsac_0803.
- H(+) + CoA + N-acetyl-L-glutamate(2-) ⇌ acetyl-CoA(4-) + L-glutamate in the intracellular. acetyl-CoA:L-glutamate N-acetyltransferase (EC 2.1.4.1, 2.3.1.1), encoded by Tsac_0803.
- 2-oxoglutarate + 4-hydroxy-L-glutamate(1-) ⇌ L-glutamate + D-4-hydroxy-2-oxoglutarate in the intracellular. L-erythro-4-hydroxyglutamate:2-oxoglutarate aminotransferase (EC 2.6.1.1, 2.6.1.23), encoded by Tsac_1857.
- pyruvate + glyoxylate ⇌ D-4-hydroxy-2-oxoglutarate in the intracellular. D-4-Hydroxy-2-oxoglutarate glyoxylate-lyase (EC 4.1.1.3, 4.1.2.14, 4.1.3.16), encoded by Tsac_1885 or Tsac_2164 or Tsac_0268.
- 4-hydroxy-L-glutamate(1-) + oxaloacetate ⇌ D-4-hydroxy-2-oxoglutarate + D-aspartate(1-) in the intracellular. D-Aspartate:2-oxoglutarate aminotransferase (EC 2.6.1.21), encoded by Tsac_1857.
- ATP + L-glutamate ⇌ L-gamma-glutamyl phosphate(2-) + ADP in the intracellular. ATP:L-glutamate 5-phosphotransferase (EC 2.7.2.11), encoded by Tsac_1944.
- putrescine + 2-oxoglutarate ⇌ 4-ammoniobutanal + L-glutamate in the intracellular. putrescine:2-oxoglutarate aminotransferase (EC 2.6.1.29, 2.6.1.82), encoded by Tsac_0964.
- H2O + L-glutamine zwitterion ⇌ NH4(+) + L-glutamate in the intracellular. L-Glutamine amidohydrolase (EC 1.4.1.13, 1.4.7.1, 3.5.1.2, 3.5.1.38, 4.3.3.6, 6.3.5.4, 6.3.5.5), encoded by Tsac_1527 or Tsac_2029.
- H2O + NADP(+) + L-glutamate ⇌ H(+) + NH4(+) + 2-oxoglutarate + NADPH in the intracellular. L-Glutamate:NADP+ oxidoreductase (deaminating) (EC 1.4.1.13, 1.4.1.2, 1.4.1.3, 1.4.1.4), encoded by Tsac_1857 or Tsac_2085 or Tsac_2172.
- 2 H(+) + carbamoyl phosphate(2-) + ADP ⇌ CO(2) + NH4(+) + ATP in the intracellular. ATP:carbamate phosphotransferase (EC 2.7.2.2), encoded by Tsac_0770 or Tsac_2625.
- H(+) + S-adenosyl-L-methionine ⇌ CO(2) + S-adenosylmethioninaminium in the intracellular. S-adenosyl-L-methionine carboxy-lyase [(5-deoxy-5-adenosyl)(3-aminopropyl)methylsulfonium-forming] (EC 4.1.1.50), encoded by Tsac_1873.
- H(+) + spermidine(3+) + 5'-S-methyl-5'-thioadenosine ⇌ putrescine + S-adenosylmethioninaminium in the intracellular. S-adenosylmethioninamine:putrescine 3-aminopropyltransferase (EC 2.5.1.16), encoded by Tsac_1887.
- H(+) + 5'-S-methyl-5'-thioadenosine + spermine(4+) ⇌ spermidine(3+) + S-adenosylmethioninaminium in the intracellular. S-adenosylmethioninamine:spermidine 3-aminopropyltransferase (EC 2.5.1.16, 2.5.1.22), encoded by Tsac_1887.
- H2O + agmatinium(2+) ⇌ urea + putrescine in the intracellular. Agmatine amidinohydrolase (EC 3.5.3.11), encoded by Tsac_1886.
- 3 H(+) + carbamoyl phosphate(2-) + 2 ADP + phosphate ⇌ CO(2) + NH4(+) + H2O + 2 ATP in the intracellular. Carbon-dioxide:ammonia ligase (ADP-forming,carbamate-phosphorylating) (EC 6.3.4.16), encoded by Tsac_0770 or Tsac_2625.
- H2O + 4-guanidiniumylbutanamide(1+) ⇌ 4-guanidinobutanoic acid zwitterion + NH4(+) in the intracellular. 4-Guanidinobutanamide amidohydrolase (EC 3.5.1.4), encoded by Tsac_2260.
- H2O + L-argininium(1+) ⇌ NH4(+) + L-citrulline zwitterion in the intracellular. L-Arginine iminohydrolase (EC 3.5.3.15, 3.5.3.6), encoded by Tsac_0645 or Tsac_0767.
- ATP + N-acetyl-L-glutamate(2-) ⇌ N-acetyl-L-gamma-glutamyl phosphate(3-) + ADP in the intracellular. ATP:N-acetyl-L-glutamate 5-phosphotransferase (EC 2.7.2.8), encoded by Tsac_0804.

Genes: Tsac_0770, Tsac_2625, Tsac_0808, Tsac_0809, Tsac_2172, Tsac_1857, Tsac_2085, Tsac_1527, Tsac_2029, Tsac_1887, Tsac_1873, Tsac_0768, Tsac_2626, Tsac_0803, Tsac_0804, Tsac_0802, Tsac_0805, Tsac_1865, Tsac_1885, Tsac_2164, Tsac_0268, Tsac_2260, Tsac_1886, Tsac_1944, Tsac_1943, Tsac_0964, Tsac_0645, Tsac_0767

Subsystem: Arginine and proline metabolism